Anaplerotic Reactions in Galbibacter marinus ck I2 15
Subsystem of EMBL GEMs Galbibacter marinus ck I2 15, a genome-scale metabolic model of Galbibacter marinus ck I2 15. It holds 5 reactions and 6 genes.
The model file names no subsystems; reactions are grouped by the subsystem or pathway that their identifiers have in BiGG, VMH, KEGG or MetaCyc, so a group may be only a fragment of its pathway.

1. Malic enzyme (NADP) (ME2), EC 1.1.1.40
   L-Malate + NADP+ → CO2 + NADPH + Pyruvate  (cytosol)
   Genes: WP_008989916.1

2. Inorganic diphosphatase (PPA), EC 3.6.1.1
   H2O + Diphosphate → H+ + 2 Phosphate  (cytosol)
   Genes: WP_008990837.1 or WP_008990914.1 or WP_008991820.1

3. Inorganic triphosphatase (PPA2), EC 3.6.1.25
   H2O + Inorganic triphosphate → H+ + Phosphate + Diphosphate  (cytosol)
   Genes: WP_008990837.1 or WP_008991820.1

4. Phosphoenolpyruvate carboxylase (PPC), EC 4.1.1.31
   CO2 + H2O + Phosphoenolpyruvate → H+ + Oxaloacetate + Phosphate  (cytosol)
   Genes: WP_008990595.1

5. Phosphoenolpyruvate carboxykinase (PPCK), EC 4.1.1.49
   ATP + Oxaloacetate → ADP + CO2 + Phosphoenolpyruvate  (cytosol)
   Genes: WP_008991616.1